One subsystem of AGORA2 Rothia mucilaginosa M508, a genome-scale metabolic model of Rothia mucilaginosa M508, version 2.01: 18 reactions and 21 genes.

- ATP + 2-deoxy-D-ribose -> 2-deoxy-D-ribose 5-phosphate(2-) + ADP + proton in the cytosol. Deoxyribokinase (EC 2.7.1.15), encoded by WP_005504208.1. Rhea 30874; KEGG R02750; MetaNetX MNXR97781.
- Gluconolactone + Water <-> D-gluconate + proton in the cytosol. D-Glucono-1,5-lactone lactonohydrolase (EC 3.1.1.17), encoded by HMPREF0737_RS05565 or HMPREF0737_RS05585 or HMPREF0737_RS05580. MetaNetX MNXR5689.
- beta-D-glucose 6-phosphate + Nicotinamide adenine dinucleotide phosphate <-> 6-phospho-D-glucono-1,5-lactone + proton + Nicotinamide adenine dinucleotide phosphate - reduced in the cytosol. beta-D-Glucose-6-phosphateNADP+ 1-oxoreductase (EC 1.1.1.49), encoded by 563033.4.1004_46.peg. MetaNetX MNXR2456.
- D-Glucose 6-phosphate + Nicotinamide adenine dinucleotide phosphate <-> 6-phospho-D-glucono-1,5-lactone + proton + Nicotinamide adenine dinucleotide phosphate - reduced in the cytosol. Glucose 6-Phosphate Dehydrogenase (EC 1.1.1.363, 1.1.1.49), encoded by 563033.4.1004_46.peg. Rhea 15844; KEGG R00835; MetaNetX MNXR99907.
- 6-phospho-D-glucono-1,5-lactone + Water -> 6-Phospho-D-gluconate + proton in the cytosol. 6-Phosphogluconolactonase (EC 3.1.1.31), encoded by 563033.4.1006_31.peg. Rhea 12559; KEGG R02035; MetaNetX MNXR102539.
- 6-Phospho-D-gluconate + Nicotinamide adenine dinucleotide phosphate -> Carbon dioxide + Nicotinamide adenine dinucleotide phosphate - reduced + D-ribulose 5-phosphate(2-) in the cytosol. Phosphogluconate Dehydrogenase (EC 1.1.1.351, 1.1.1.44), encoded by 563033.4.735_18.peg. Rhea 10119; KEGG R01528; MetaNetX MNXR100389.
- D-ribulose 5-phosphate(2-) <-> D-xylulose 5-phosphate(2-) in the cytosol. Ribulose 5-Phosphate 3-Epimerase (EC 5.1.3.1), encoded by (HMPREF0737_RS03710 or WP_005505561.1) or HMPREF0737_RS07245. KEGG R01529; MetaNetX MNXR104083.
- proton + Thiamine diphosphate + D-xylulose 5-phosphate(2-) <-> alpha,beta-Dihydroxyethyl-ThDP + Glyceraldehyde 3-phosphate in the cytosol. D-xylulose-5-phosphate:thiamin diphosphate glycolaldehydetransferase, encoded by WP_044142275.1.
- Glyceraldehyde 3-phosphate + Sedoheptulose 7-phosphate <-> D-Erythrose 4-phosphate + D-Fructose 6-phosphate in the cytosol. Transaldolase (EC 2.2.1.2), encoded by 563033.4.1003_41.peg. KEGG R01827; MetaNetX MNXR104715.
- Sedoheptulose 1,7-bisphosphate <-> Dihydroxyacetone phosphate + D-Erythrose 4-phosphate in the cytosol. Sedoheptulose 1,7-bisphosphate D-glyceraldehyde-3-phosphate-lyase (EC 4.1.2.13), encoded by HMPREF0737_RS00510. MetaNetX MNXR2186.
- D-Erythrose 4-phosphate + D-xylulose 5-phosphate(2-) <-> D-Fructose 6-phosphate + Glyceraldehyde 3-phosphate in the cytosol. Transketolase (EC 2.2.1.1), encoded by 563033.4.1002_42.peg. KEGG R01830; MetaNetX MNXR104869.
- alpha-D-Ribose 5-phosphate + D-xylulose 5-phosphate(2-) <-> Glyceraldehyde 3-phosphate + Sedoheptulose 7-phosphate in the cytosol. Transketolase (EC 2.2.1.1), encoded by 563033.4.1002_42.peg. MetaNetX MNXR104868.
- ATP + Sedoheptulose 7-phosphate -> ADP + proton + Sedoheptulose 1,7-bisphosphate in the cytosol. ATPSedoheptulose 7-phosphate 1-phosphotransferase (EC 2.7.1.11), encoded by HMPREF0737_RS02075 or WP_005504866.1. MetaNetX MNXR4174.
- alpha-D-Ribose 5-phosphate <-> D-ribulose 5-phosphate(2-) in the cytosol. Ribose-5-Phosphate Isomerase (EC 5.3.1.6), encoded by 563033.4.794_40.peg. MetaNetX MNXR104084.
- Sedoheptulose + ATP <-> Sedoheptulose 1-phosphate + ADP + proton in the cytosol. ATP:Sedoheptulose 1-Phosphotransferase (EC 2.7.1.3), encoded by HMPREF0737_RS02480. KEGG R03819.
- alpha-D-Ribose 1-phosphate <-> alpha-D-Ribose 5-phosphate in the cytosol. Phosphopentomutase (EC 5.4.2.-, 5.4.2.2, 5.4.2.7), encoded by HMPREF0737_RS01425. MetaNetX MNXR103115.
- ATP + alpha-D-Ribose 5-phosphate <-> AMP + proton + 5-Phospho-alpha-D-ribose 1-diphosphate in the cytosol. Phosphoribosylpyrophosphate Synthetase (EC 2.7.6.1), encoded by WP_005506909.1 or HMPREF0737_RS07130. MetaNetX MNXR103215.
- ATP + D-ribose -> ADP + proton + alpha-D-Ribose 5-phosphate in the cytosol. Ribokinase (EC 2.7.1.15), encoded by WP_005504208.1. MetaNetX MNXR103431.

Genes: WP_005504208.1, HMPREF0737_RS00510, HMPREF0737_RS05565, HMPREF0737_RS05585, HMPREF0737_RS05580, 563033.4.1004_46.peg, 563033.4.735_18.peg, HMPREF0737_RS02480, HMPREF0737_RS02075, WP_005504866.1, 563033.4.1006_31.peg, HMPREF0737_RS01425, WP_005506909.1, HMPREF0737_RS07130, HMPREF0737_RS03710, WP_005505561.1, HMPREF0737_RS07245, 563033.4.794_40.peg, 563033.4.1003_41.peg, WP_044142275.1, 563033.4.1002_42.peg

Subsystem: Pentose phosphate pathway